Organism: Telluria mixta ACM 1762, genome GCF_029223865.1 (Betaproteobacteria); 8 of 9 orthologous groups of one pathway present.

- NadB, Aspartate oxidase (COG0029; EC 1.4.3.16): P0M04_RS26285 (WP_281042108.1, 541 aa)
- NadA, Quinolinate synthase (COG0379; EC 2.5.1.72): P0M04_RS26260 (WP_259451313.1, 380 aa)
- NadC, Nicotinate-nucleotide pyrophosphorylase (COG0157; EC 2.4.2.19): P0M04_RS26265 (WP_259451312.1, 291 aa)
- PncB, Nicotinate phosphoribosyltransferase (COG1488; EC 6.3.4.21): P0M04_RS20430 (WP_259447285.1, 395 aa)
- NadD, Nicotinate mononucleotide adenylyltransferase (COG1057; EC 2.7.7.18): P0M04_RS13675 (WP_259449805.1, 219 aa)
- NadE, NAD+ synthase (COG0171; EC 6.3.1.5): P0M04_RS31690 (WP_259452527.1, 687 aa)
- PncC, Nicotinamide mononucleotide deamidase (COG1546; EC 3.5.1.42): P0M04_RS11950 (WP_036236278.1, 160 aa)
- NadR3, Ribosylnicotinamide kinase (COG3172; EC 2.7.1.22): P0M04_RS17785 (WP_259447754.1, 184 aa), P0M04_RS18495 (WP_259447628.1, 184 aa)
Not found in this genome: NadR (COG1056)

Pathway or system: NAD biosynthesis.
